Organism: Panicum hallii
Source: MapMan bin assignment (PLAZA 5.0)

Genes assigned to this bin (1):
- Pahal.5G269200

MapMan bin: Secondary metabolism > terpenoids > carotenoid biosynthesis > carotenes > lycopene epsilon cyclase (LCY-e)
Identifier: 9.1.6.1.5
Parent bin: Secondary metabolism > terpenoids > carotenoid biosynthesis > carotenes
